EMBL GEMs Streptomyces violens NRRL ISP 5597: Butanoate metabolism
Organism: Streptomyces violens NRRL ISP 5597
4 reactions and 6 genes.
The model file names no subsystems; reactions are grouped by the subsystem or pathway that their identifiers have in BiGG, VMH, KEGG or MetaCyc, so a group may be only a fragment of its pathway.

reaction | equation | compartment | EC | gene rule | PMID
4HBCOAH: 4-hydroxybutanoyl-CoA dehydratase | 4-Hydroxybutanoyl-CoA → H2O + Vinylacetyl-CoA | cytosol | - | WP_030261279.1 | -
ACTD: Acetoin dehydrogenase | NAD+ + R Acetoin → H+ + NADH + Diacetyl | cytosol | 1.1.1.303 | WP_030251078.1 | -
ACTDa: Acetoin dehydrogenase | NADP+ + R Acetoin → H+ + NADPH + Diacetyl | cytosol | - | WP_030251078.1 | -
HCO3E: HCO3 equilibration reaction | CO2 + H2O ⇌ H+ + Bicarbonate | cytosol | 4.2.1.1 | WP_030251094.1 or WP_030255312.1 or WP_030256556.1 or WP_078600614.1 (can also be spontaneous) | -